MapMan bin: RNA processing > pre-mRNA splicing > U2-type-intron-specific major spliceosome > U4/U6 small nuclear ribonucleoprotein particle (snRNP) > protein factor (NHP2L1/SNU13)
Species: Ceratophyllum demersum
Database: MapMan bin assignment (PLAZA 5.0)
Identifier: 16.2.1.3.4
Parent bin: RNA processing > pre-mRNA splicing > U2-type-intron-specific major spliceosome > U4/U6 small nuclear ribonucleoprotein particle (snRNP)

Genes assigned to this bin (4):
CDE02G0244, CDE04G3448, CDE05G2571, CDE05G2732
